Organism: Kalanchoe fedtschenkoi
Source: KfedtschenkoiCyc enzyme list, placed on PMN pathways by enzyme name (computationally predicted pathway/genome database)

Steps:
1. pyruvate + coenzyme A + 2 oxidized ferredoxin [iron-sulfur] cluster <=> acetyl-CoA + CO2 + 2 reduced ferredoxin [iron-sulfur] cluster + H+ (EC 1.2.7.1)
   enzyme: pyruvate:ferredoxin oxidoreductase, encoded by Kaladp0055s0162

Genes (1): Kaladp0055s0162

The pathway described above is: pyruvate decarboxylation to acetyl CoA III

Identifier: PWY-8275
Synonyms: acetyl-CoA biosynthesis III
Pathway class: Acetyl-CoA Biosynthesis
Linked pathways: citrate -> TCA cycle I (prokaryotic); acetyl-CoA -> TCA cycle; pyruvate -> Entner-Doudoroff Pathways -> Glycolysis
Evidence in the reference record: experimental
